Organism: Oryza sativa ssp. japonica
Source: MapMan bin assignment (PLAZA 5.0)

Genes assigned to this bin (2):
- LOC4350155 (uncharacterized LOC4350155)
- LOC4338401 (uncharacterized LOC4338401)

MapMan bin: RNA processing > organelle machinery > ribonuclease activities > endoribonuclease (RNC3/4)
Identifier: 16.11.1.8
Parent bin: RNA processing > organelle machinery > ribonuclease activities
